Pathway: Leishmaniasis - Mandrillus leucophaeus (drill)
KEGG pathway mleu05140
Organism: Mandrillus leucophaeus (drill) (Eukaryotes > Animals > Mammals > Primates)
Projected from a reference pathway through KEGG orthologs, so not all of it need apply to this organism.
Class: Human Diseases > Infectious disease: parasitic

Interactions and regulation (reference wiring, genes placed by orthology)
- Key: -> activation, -| inhibition, => induced expression, =| repressed expression, --- binding, -+- dissociation, ..> indirect effect, -/- lost interaction, ... state change.
- TLR4/TLR2 -> MYD88
- TLR4/TLR2 -> NOS2 (indirect effect)
- MYD88 -> IRAK1/IRAK4
- IRAK1/IRAK4 -> TRAF6
- TRAF6 -> the complex of TAB1/TAB2 + MAP3K7
- the complex of TAB1/TAB2 + MAP3K7 -> NFKBIB/NFKBIA (phosphorylation, indirect effect)
- NFKBIB/NFKBIA -+- NFKB1/RELA
- NFKB1/RELA => IL1A; IL1B; IL12A/IL12B; TNF
- NOS2 -> Nitric oxide
- IL4 -| NOS2 (indirect effect)
- IL10 -| NOS2 (indirect effect)
- C3 --- CR1
- CR1 -> PTGS2 (indirect effect)
- PTGS2 -> Prostaglandin E2
- C3 --- ITGAM/ITGB2
- ITGAM/ITGB2 -> PTGS2 (indirect effect)
- TGFB1/TGFB2/TGFB3 -| NOS2 (indirect effect)
- 105532929 [IGH] group (105532929 [IGH], 105532934 [IGH], 105535254 [IGH], 105535256 [IGH], 105536925 [IGH], 105537275 [IGH], 105537413 [IGH], 105538227 [IGH], 105548664 [IGH]) --- FCGR1A group (FCGR1A, FCGR2A, 105551015 [FCGR2A], 105551010 [FCGR3])
- FCGR1A group -> MAPK11 group (MAPK11, MAPK12, MAPK14, MAPK13); PTGS2 (indirect effect)
- MAPK11 group => NOS2; IL12A/IL12B
- EEF1A2 group (EEF1A2, 105535977 [EEF1A], 105542852 [EEF1A], 105549826 [EEF1A]) -> PTPN6
- PTPN6 -| MAPK3/MAPK1; JAK1/JAK2 (dephosphorylation)
- MAPK3/MAPK1 -> ELK1; JUN (phosphorylation)
- ELK1 => FOS
- JAK1/JAK2 -> STAT1 (phosphorylation)
- STAT1 => NOS2; IL12A/IL12B; 105531108 [MHC2] group (105531108 [MHC2], 105531110 [MHC2], 105531112 [MHC2], 105531113 [MHC2], 105531120 [MHC2], 105531121 [MHC2], 105536146 [MHC2], 105536147 [MHC2], 105536148 [MHC2], 105536618 [MHC2], 105537163 [MHC2], 105537709 [MHC2], 105537711 [MHC2], 105537712 [MHC2], 105540228 [MHC2], 105540229 [MHC2], 105540230 [MHC2], 105540670 [MHC2], 105553177 [MHC2])
- N-Acylsphingosine -| PRKCB
- N-Acylsphingosine -| MAPK3/MAPK1 (indirect effect)
- PRKCB -> the complex of NCF2 + NCF4 + NCF1
- PRKCB -> MAPK3/MAPK1 (phosphorylation)
- the complex of NCF2 + NCF4 + NCF1 -+- the complex of CYBB + 105533389 [CYBA]
- IFNG --- the complex of IFNGR1 + IFNGR2
- the complex of IFNGR1 + IFNGR2 --- JAK1/JAK2
- the complex of IFNGR1 + IFNGR2 => MARCKSL1 (indirect effect)

Genes
- NFKB1 (105548314): nuclear factor NF-kappa-B p105 subunit isoform X1 [K02580]
- NFKBIB (105534635): NF-kappa-B inhibitor beta [K02581]
- TNF (105554159): tumor necrosis factor [K03156]
- TRAF6 (105534673): TNF receptor-associated factor 6 [K03175; EC 2.3.2.27]
- 105535977: putative elongation factor 1-alpha-like 3 [K03231]
- 105542852: LOW QUALITY PROTEIN: elongation factor 1-alpha 1-like [K03231]
- EEF1A2 (105548420): elongation factor 1-alpha 2 [K03231]
- 105549826: LOW QUALITY PROTEIN: putative elongation factor 1-alpha-like 3 [K03231]
- C3 (105530124): complement C3 [K03990]
- CR1 (105536432): complement receptor type 1 [K04011]
- MAPK3 (105541405): mitogen-activated protein kinase 3 isoform X1 [K04371; EC 2.7.11.24]
- MAPK1 (105544764): mitogen-activated protein kinase 1 [K04371; EC 2.7.11.24]
- ELK1 (105541696): ETS domain-containing protein Elk-1 [K04375]
- FOS (105540805): proto-oncogene c-Fos isoform X1 [K04379]
- IL1A (105530452): interleukin-1 alpha [K04383]
- TAB1 (105538854): TGF-beta-activated kinase 1 and MAP3K7-binding protein 1 [K04403]
- TAB2 (105528775): TGF-beta-activated kinase 1 and MAP3K7-binding protein 2 [K04404]
- MAP3K7 (105542756): mitogen-activated protein kinase kinase kinase 7 isoform X1 [K04427; EC 2.7.11.25]
- MAPK11 (105543603): mitogen-activated protein kinase 11 [K04441; EC 2.7.11.24]
- MAPK12 (105543619): mitogen-activated protein kinase 12 [K04441; EC 2.7.11.24]
- MAPK14 (105544221): mitogen-activated protein kinase 14 isoform X1 [K04441; EC 2.7.11.24]
- MAPK13 (105544400): mitogen-activated protein kinase 13 [K04441; EC 2.7.11.24]
- JAK2 (105545438): tyrosine-protein kinase JAK2 isoform X1 [K04447; EC 2.7.10.2]
- JUN (105534921): transcription factor AP-1 [K04448]
- IL1B (105530451): interleukin-1 beta isoform X1 [K04519]
- IFNG (105537103): interferon gamma [K04687]
- MYD88 (105553429): myeloid differentiation primary response protein MyD88 isoform X1 [K04729]
- IRAK1 (105555370): interleukin-1 receptor-associated kinase 1 [K04730; EC 2.7.11.1]
- IRAK4 (105553446): interleukin-1 receptor-associated kinase 4 isoform X1 [K04733; EC 2.7.11.1]
- NFKBIA (105550156): NF-kappa-B inhibitor alpha isoform X1 [K04734]
- RELA (105528449): transcription factor p65 isoform X1 [K04735]
- IFNGR1 (105538544): interferon gamma receptor 1 [K05132]
- IFNGR2 (105553170): interferon gamma receptor 2 [K05133]
- IL12A (105552064): interleukin-12 subunit alpha isoform X1 [K05406]
- IL12B (105529523): interleukin-12 subunit beta [K05425]
- IL4 (105531344): interleukin-4 isoform X1 [K05430]
- IL10 (105554609): interleukin 10 [K05443]
- PTPN6 (105541817): tyrosine-protein phosphatase non-receptor type 6 [K05697; EC 3.1.3.48]
- ITGB1 (105549004): integrin beta-1 [K05719]
- ITGAM (105541472): integrin alpha-M isoform X1 [K06461]
- 105551010: low affinity immunoglobulin gamma Fc region receptor III isoform X1 [K06463]
- ITGB2 (105555510): integrin beta-2 isoform X1 [K06464]
- FCGR2A (105551007): low affinity immunoglobulin gamma Fc region receptor II-a [K06472]
- 105551015: low affinity immunoglobulin gamma Fc region receptor II-a-like [K06472]
- ITGA4 (105553874): integrin alpha-4 [K06483]
- FCGR1A (105549784): high affinity immunoglobulin gamma Fc receptor I isoform X1 [K06498]
- 105531108: HLA class II histocompatibility antigen, DP alpha 1 chain [K06752]
- 105531110: HLA class II histocompatibility antigen, DO alpha chain isoform X1 [K06752]
- 105531112: HLA class II histocompatibility antigen, DM beta chain isoform X1 [K06752]
- 105531113: HLA class II histocompatibility antigen, DM alpha chain isoform X1 [K06752]
- 105531120: HLA class II histocompatibility antigen, DO beta chain [K06752]
- 105531121: HLA class II histocompatibility antigen, DP alpha 1 chain-like [K06752]
- 105536146: HLA class II histocompatibility antigen, DRB1-15 beta chain isoform X1 [K06752]
- 105536147: HLA class II histocompatibility antigen, DRB1-4 beta chain-like [K06752]
- 105536148: HLA class II histocompatibility antigen, DR beta 3 chain-like [K06752]
- 105536618: mamu class II histocompatibility antigen, DR alpha chain isoform X1 [K06752]
- 105537163: HLA class II histocompatibility antigen, DP beta 1 chain-like [K06752]
- 105537709: HLA class II histocompatibility antigen, DQ alpha 2 chain [K06752]
- 105537711: HLA class II histocompatibility antigen, DRB1-1 beta chain isoform X1 [K06752]
- 105537712: HLA class II histocompatibility antigen, DQ beta 1 chain-like [K06752]
- 105540228: HLA class II histocompatibility antigen, DP beta 1 chain isoform X1 [K06752]
- 105540229: HLA class II histocompatibility antigen, DP alpha 1 chain-like [K06752]
- 105540230: LOW QUALITY PROTEIN: RLA class II histocompatibility antigen, DP alpha-1 chain-like [K06752]
- 105540670: HLA class II histocompatibility antigen, DQ beta 1 chain isoform X1 [K06752]
- 105553177: HLA class II histocompatibility antigen, DQ alpha 1 chain isoform X1 [K06752]
- 105532929: putative V-set and immunoglobulin domain-containing-like protein IGHV4OR15-8 [K06856]
- 105532934: uncharacterized protein LOC105532934 [K06856]
- 105535254: putative V-set and immunoglobulin domain-containing-like protein IGHV4OR15-8 [K06856]
- 105535256: LOW QUALITY PROTEIN: uncharacterized protein LOC105535256 [K06856]
- 105536925: putative V-set and immunoglobulin domain-containing-like protein IGHV4OR15-8 [K06856]
- 105537275: putative V-set and immunoglobulin domain-containing-like protein IGHV4OR15-8 [K06856]
- 105537413: uncharacterized protein LOC105537413 [K06856]
- 105538227: putative V-set and immunoglobulin domain-containing-like protein IGHV4OR15-8 [K06856]
- 105548664: putative V-set and immunoglobulin domain-containing-like protein IGHV4OR15-8 [K06856]
- 105533389: cytochrome b-245 light chain [K08009]
- NCF2 (105550426): neutrophil cytosol factor 2 isoform X1 [K08010]
- NCF1 (105550330): neutrophil cytosol factor 1 [K08011]
- NCF4 (105538913): neutrophil cytosol factor 4 isoform X1 [K08012]
- TLR2 (105531455): toll-like receptor 2 [K10159]
- TLR4 (105534560): toll-like receptor 4 isoform X1 [K10160]
- JAK1 (105543512): tyrosine-protein kinase JAK1 [K11217; EC 2.7.10.2]
- STAT1 (105535217): signal transducer and activator of transcription 1-alpha/beta isoform X1 [K11220]
- PTGS2 (105553184): prostaglandin G/H synthase 2 [K11987; EC 1.14.99.1]
- NOS2 (105552048): nitric oxide synthase, inducible [K13241; EC 1.14.13.39]
- TGFB1 (105542552): transforming growth factor beta-1 [K13375]
- TGFB2 (105544786): transforming growth factor beta-2 isoform X1 [K13376]
- TGFB3 (105540815): transforming growth factor beta-3 [K13377]
- MARCKSL1 (105535094): MARCKS-related protein [K13536]
- PRKCB (105545146): protein kinase C beta type [K19662; EC 2.7.11.13]
- CYBB (105536139): cytochrome b-245 heavy chain [K21421; EC 1.-.-.-]
